# SLC25A51
Organism: Homo sapiens
Evidence: text mining, prediction, high-throughput screens or automatic expansion of pathway diagrams; not curated as such by hand
Identifier: Q9H1U9
Protein name: Mitochondrial nicotinamide adenine dinucleotide transporter SLC25A51

Text-mined or predicted regulation:
- E2F4 (Transcription factor E2F4) regulates transcription of SLC25A51 [HTRIdb, PAZAR, DoRothEA confidence D; PMID 17531812]
- Transcription factors without a cited paper, each regulates transcription of SLC25A51: CEBPA, E2F1, EGR1, ETS1, FOXP1, HNF4A, TFAP2C [PAZAR, DoRothEA confidence D]; CTCF [ENCODE-proximal, PAZAR, DoRothEA confidence D]; CTCFL, RAD21, ZEB1 [ENCODE-proximal]; MITF [HOCOMOCO, PAZAR, DoRothEA confidence C]

Intercellular roles and location: intracellular, receptor, transmembrane